Organism: Pseudotabrizicola alkalilacus. Proteins placed by automatic annotation (unreviewed entries).

Sub-pathway: L-ornithine and urea from L-arginine
Step 1 of 1: arginase (EC 3.5.3.1). Genes: rocF (D1012_12005, A0A411Z1Z9)
  L-arginine + H2O = urea + L-ornithine [RHEA:20569]

Pathway: urea cycle (nitrogen metabolism) in Pseudotabrizicola alkalilacus.
